# Inositol phosphate metabolism - Helcobacillus massiliensis
KEGG pathway hmm00562
Organism: Helcobacillus massiliensis (Prokaryotes > Bacteria > Actinomycetota > Helcobacillus)
Projected from a reference pathway through KEGG orthologs, so not all of it need apply to this organism.
Only part of this genome's gene assignments is listed here.
Class: Metabolism > Carbohydrate metabolism

## Reactions
- 1D-myo-Inositol 3-phosphate => myo-Inositol. 1D-myo-Inositol 3-phosphate + H2O <=> myo-Inositol + Orthophosphate (R01187, EC 3.1.3.25). Catalysed by myo-inositol-1(or 4)-monophosphatase: R3I40_06095.
- Inositol 1-phosphate => myo-Inositol. Inositol 1-phosphate + H2O <=> myo-Inositol + Orthophosphate (R01185, EC 3.1.3.25). Catalysed by myo-inositol-1(or 4)-monophosphatase: R3I40_06095.
- Glycerone phosphate => D-Glyceraldehyde 3-phosphate. D-Glyceraldehyde 3-phosphate <=> Glycerone phosphate (R01015, EC 5.3.1.1). Catalysed by triosephosphate isomerase (TIM): tpiA (R3I40_04690).
- myo-Inositol 4-phosphate => myo-Inositol. myo-Inositol 4-phosphate + H2O <=> myo-Inositol + Orthophosphate (R01186, EC 3.1.3.25). Catalysed by myo-inositol-1(or 4)-monophosphatase: R3I40_06095.
